Organism: Kriegella aquimaris. Proteins placed by automatic annotation (unreviewed entries).

Sub-pathway: dUMP from dCTP (dUTP route)
Step 2 of 2: dUTP diphosphatase (EC 3.6.1.23). Genes: dut (SAMN04488514_10589, A0A1G9QKK9)
  dUTP + H2O = dUMP + diphosphate + H(+) [RHEA:10248]

Pathway: dUMP biosynthesis (pyrimidine metabolism) in Kriegella aquimaris.
